MapMan bin: Cell wall organisation > pectin > modification and degradation > polygalacturonase activities
Species: Cardamine hirsuta
Database: MapMan bin assignment (PLAZA 5.0)
Identifier: 21.3.5.1
Parent bin: Cell wall organisation > pectin > modification and degradation
Child terms with annotated genes: Cell wall organisation > pectin > modification and degradation > polygalacturonase activities > polygalacturonase (QRT2) (4); Cell wall organisation > pectin > modification and degradation > polygalacturonase activities > polygalacturonase (QRT3) (2); Cell wall organisation > pectin > modification and degradation > polygalacturonase activities > polygalacturonase (PGX1) (2); Cell wall organisation > pectin > modification and degradation > polygalacturonase activities > non-catalytic polygalacturonase regulator (4)

Cell wall organisation > pectin > modification and degradation > polygalacturonase activities > polygalacturonase (QRT2) (4):
- CARHR136940
- CARHR167730
- CARHR082710
- CARHR167720

Cell wall organisation > pectin > modification and degradation > polygalacturonase activities > polygalacturonase (QRT3) (2):
- CARHR226840
- CARHR226860

Cell wall organisation > pectin > modification and degradation > polygalacturonase activities > polygalacturonase (PGX1) (2):
- CARHR147630
- CARHR198670

Cell wall organisation > pectin > modification and degradation > polygalacturonase activities > non-catalytic polygalacturonase regulator (4):
CARHR024180, CARHR063540, CARHR052670, CARHR248850
